Organism: Rhodanobacter denitrificans 2APBS1, genome GCF_000230695.2 (Gammaproteobacteria); 9 of 9 orthologous groups of one pathway present.

- LpxA, Acyl-[acyl carrier protein]--UDP-N-acetylglucosamine O-acyltransferase (COG1043; EC 2.3.1.129): R2APBS1_RS05040 (WP_015447103.1, 257 aa)
  a (3R)-hydroxyacyl-[ACP] + UDP-N-acetyl-alpha-D-glucosamine = a UDP-3-O-[(3R)-3-hydroxyacyl]-N-acetyl-alpha-D-glucosamine + holo-[ACP]
- LpxC, UDP-3-O-acyl-N-acetylglucosamine deacetylase (COG0774; EC 3.5.1.108): R2APBS1_RS15845 (WP_015448703.1, 304 aa)
  a UDP-3-O-[(3R)-3-hydroxyacyl]-N-acetyl-alpha-D-glucosamine + H2O = a UDP-3-O-[(3R)-3-hydroxyacyl]-alpha-D-glucosamine + acetate
- LpxD, UDP-3-O-[3-hydroxymyristoyl] glucosamine N-acyltransferase (COG1044; EC 2.3.1.191): R2APBS1_RS05050 (WP_007512032.1, 342 aa)
  a UDP-3-O-[(3R)-3-hydroxyacyl]-alpha-D-glucosamine + a (3R)-hydroxyacyl-[ACP] = a UDP-2-N,3-O-bis[(3R)-3-hydroxyacyl]-alpha-D-glucosamine + holo-[ACP] + H(+)
- LpxB, Lipid A disaccharide synthetase (COG0763; EC 2.4.1.182): R2APBS1_RS05035 (WP_015447102.1, 404 aa)
  a lipid X + a UDP-2-N,3-O-bis[(3R)-3-hydroxyacyl]-alpha-D-glucosamine = a lipid A disaccharide + UDP + H(+)
- LpxK, Tetraacyldisaccharide-1-P 4'-kinase (Lipid A 4'-kinase) (COG1663; EC 2.7.1.130): R2APBS1_RS11540 (WP_015448062.1, 333 aa)
  a lipid A disaccharide + ATP = a lipid IVA + ADP + H(+)
- KdsA, 3-deoxy-D-manno-octulosonic acid (KDO) 8-phosphate synthase (COG2877; EC 2.5.1.55): R2APBS1_RS11190 (WP_015448017.1, 278 aa)
  D-arabinose 5-phosphate + phosphoenolpyruvate + H2O = 3-deoxy-alpha-D-manno-2-octulosonate-8-phosphate + phosphate
- KdsB, CMP-2-keto-3-deoxyoctulosonic acid synthetase (COG1212; EC 2.7.7.38): R2APBS1_RS07940 (WP_007508571.1, 259 aa)
  3-deoxy-alpha-D-manno-oct-2-ulosonate + CTP = CMP-3-deoxy-beta-D-manno-octulosonate + diphosphate
- KdtA, 3-deoxy-D-manno-octulosonic-acid transferase (COG1519; EC 2.4.99.12;EC 2.4.99.13): R2APBS1_RS01740 (WP_007514191.1, 421 aa)
  a lipid IVA + CMP-3-deoxy-beta-D-manno-octulosonate = an alpha-Kdo-(2->6)-lipid IVA + CMP + H(+); an alpha-Kdo-(2->6)-lipid IVA + CMP-3-deoxy-beta-D-manno-octulosonate = an alpha-Kdo-(2->4)-alpha-Kdo-(2->6)-lipid IVA + CMP + H(+)
- LpxP, Palmitoleoyl-ACP: Kdo2-lipid-IV acyltransferase (COG1560; EC 2.3.1.242): R2APBS1_RS01090 (WP_015446523.1, 297 aa), R2APBS1_RS01735 (WP_231378309.1, 305 aa)
  (9Z)-hexadecenoyl-[ACP] + alpha-Kdo-(2->4)-alpha-Kdo-(2->6)-lipid IVA (E. coli) = (9Z)-hexadecenoyl-(Kdo)2-lipid IVA (E. coli) + holo-[ACP]

Pathway or system: Lipid A biosynthesis.
